Pathway: Porphyrin metabolism - Thermotoga maritima MSB8
KEGG pathway tmm00860
Organism: Thermotoga maritima MSB8 (Prokaryotes > Bacteria > Thermotogota > Thermotoga)
The steps and any description are KEGG's general ones. This genome's genes are matched to them by orthology.
Class: Metabolism > Metabolism of cofactors and vitamins

[Reactions]
  L-Glutamate => L-Glutamyl-tRNA(Glu). tRNA(Glu) + L-Glutamate + ATP <=> L-Glutamyl-tRNA(Glu) + Diphosphate + AMP (R05578, EC 6.1.1.17). Catalysed by glutamyl-tRNA synthetase: Tmari_1890.
  Cob(II)yrinate a,c diamide => Adenosyl cobyrinate a,c diamide. 2 ATP + 2 Cob(II)yrinate a,c diamide + [Reduced NADPH---hemoprotein reductase] <=> 2 Triphosphate + 2 Adenosyl cobyrinate a,c diamide + [Oxidized NADPH---hemoprotein reductase] (R12184, EC 2.5.1.17). Catalysed by cob(I)alamin adenosyltransferase: Tmari_1472.
  Cob(I)yrinate a,c diamide => Adenosyl cobyrinate a,c diamide. Cob(I)yrinate a,c diamide + ATP <=> Adenosyl cobyrinate a,c diamide + Triphosphate (R05220, EC 2.5.1.17). Catalysed by cob(I)alamin adenosyltransferase: Tmari_1472.
  Bilirubin beta-diglucuronide => D-Urobilinogen. Bilirubin beta-diglucuronide + 2 H2O + 3 Reduced acceptor <=> D-Urobilinogen + 2 D-Glucuronate + 3 Acceptor (R04979, EC 3.2.1.31). Catalysed by beta-glucuronidase: Tmari_1066.
  Cob(I)alamin => Cobamide coenzyme. ATP + Cob(I)alamin <=> Triphosphate + Cobamide coenzyme (R01492, EC 2.5.1.17). Catalysed by cob(I)alamin adenosyltransferase: Tmari_1472.
  Cobinamide => Adenosyl cobinamide. ATP + Cobinamide <=> Triphosphate + Adenosyl cobinamide (R07268, EC 2.5.1.17). Catalysed by cob(I)alamin adenosyltransferase: Tmari_1472.
